pyridoxal 5'-phosphate salvage II (plants)

Organism: Manihot esculenta
Source: CassavaCyc enzyme list, placed on PMN pathways by enzyme name (computationally predicted pathway/genome database)

Reactions in order:
1. pyridoxine 5'-phosphate + H2O => pyridoxine + phosphate (EC 3.1.3.74; RXN-14181; location: periplasm (sensu Gram-negative Bacteria))
   no enzyme is linked to this step in the database
   follows step 2
2. ATP + pyridoxine => H+ + ADP + pyridoxine 5'-phosphate (EC 2.7.1.35; PNKIN-RXN)
   no enzyme is linked to this step in the database
   follows step 3, 4
3. dioxygen + pyridoxine 5'-phosphate => hydrogen peroxide + pyridoxal 5'-phosphate (EC 1.4.3.5; PNPOXI-RXN)
   enzyme: pyridoxine 5'-phosphate oxidase, encoded by Manes.05G020900, Manes.02G147500, Manes.18G062000
   follows step 4, 5
4. H+ + NADPH + pyridoxal <=> NADP+ + pyridoxine (EC 1.1.1.65; PYRIDOXINE-4-DEHYDROGENASE-RXN)
   enzyme: pyridoxine 4-dehydrogenase, encoded by Manes.01G038700, Manes.01G131500
   follows step 5
5. pyridoxal + ATP => pyridoxal 5'-phosphate + H+ + ADP (EC 2.7.1.35; PYRIDOXKIN-RXN)
   enzyme: pyridoxal kinase, encoded by Manes.07G054300
   follows step 9, 3
6. pyridoxamine 5'-phosphate + H2O => pyridoxamine + phosphate (EC 3.1.3.74; RXN-14046)
   no enzyme is linked to this step in the database
   follows step 8, 7
7. ATP + pyridoxamine => H+ + ADP + pyridoxamine 5'-phosphate (EC 2.7.1.35; PYRAMKIN-RXN)
   no enzyme is linked to this step in the database
   follows step 8
8. dioxygen + H2O + pyridoxamine 5'-phosphate => ammonium + hydrogen peroxide + pyridoxal 5'-phosphate (EC 1.4.3.5; PMPOXI-RXN)
   enzyme: pyridoxamine 5'-phosphate oxidase, encoded by Manes.05G020900, Manes.02G147500, Manes.18G062000
   follows step 6
9. pyridoxal 5'-phosphate + H2O => pyridoxal + phosphate (EC 3.1.3.74; 3.1.3.74-RXN; location: periplasm (sensu Gram-negative Bacteria), cytosol)
   enzyme: pyridoxal phosphatase, encoded by Manes.08G084400, Manes.05G132000, Manes.03G180200, Manes.01G171300, Manes.01G171400, Manes.01G236100, Manes.09G092600, Manes.05G007000, Manes.02G130500, Manes.02G130600
   follows step 5, 3

Genes (16): Manes.05G020900, Manes.02G147500, Manes.18G062000, Manes.01G038700, Manes.01G131500, Manes.07G054300, Manes.08G084400, Manes.05G132000, Manes.03G180200, Manes.01G171300, Manes.01G171400, Manes.01G236100, Manes.09G092600, Manes.05G007000, Manes.02G130500, Manes.02G130600

Identifier: PWY-7204
Synonyms: vitamin B6 salvage (plants)
Pathway class: Vitamin B6 Biosynthesis
Evidence in the reference record: computational

Summary (from the reference record of this pathway):
Vitamin B6 is a group term for pyridoxal (PL), pyridoxine (PN), pyridoxamine (PM) and their 5'-phosphorylated derivatives pyridoxal 5'-phosphate (PLP), pyridoxine 5'-phosphate (PNP) and pyridoxamine 5'-phosphate (PMP) which are also referred to as vitamers. Plants, fungi and bacteria possess the biosynthetic capability to produce vitamin B6 via a de novo PLP biosynthesis [PMID 17822383] however auxotrophic organisms such as mammalians require the external uptake of the non-phosphorylated vitamers which are then being converted to PLP in the intracellular vitamin B6 salvage pathway [PMID 15483325]. Pyridoxal 5'-phosphate is considered the active form of vitamin B6 and is involved as essential cofactor in amino acid biosynthetic pathways [PMID 7840669] [PMID 11402193] [PMID 11344332] and a diversity of other enzymatic reactions [PMID 17512961] [PMID 19145213]. In plants, PLP is known as cofactor of various key enzymes which play a role in ethylene biosynthesis [PMID 10557240], chlorophyll and tetrapyrrole synthesis [PMID 12767809], de novo sphingolipid biosynthesis [PMID 11171191] and carbohydrate metabolism [PMID 6778873]. Moreover, vitamers have been shown to have antioxidant properties impeding the formation of reactive oxygen species (ROS) and are considered to be involved in stress response pathways [PMID 10687384] [PMID 17227548] [PMID 19903353] [PMID 19145213]. The vitamin B6 salvage pathway for plants is very similar to the bacterial variant (see pyridoxal 5'-phosphate salvage I). Three enzymes from plants catalyzing main reactions in the salvage pathway have been characterized so far. The non-phophorylated vitamers PL, PN, and PM are phosphorylated to PLP, PNP, and PMP through pyridoxal kinase(s). So far the phosphorylation of pyridoxal to pyridoxal 5'-phosphate has been demonstrated in wheat and Arabidopsis. Although not tested as substrates in these experiments it is expected that the pyridoxal kinase works likewise with pyridoxine and pyridoxamine [PMID 12244454] [PMID 15499907]. The reverse reactions catalyzed by phosphatases have been suggested based on homologues of microbial and animal genes that exist in plant genomes but no enzymes have been reported yet. The formed phosphorylated vitamers, i.e. pyridoxine 5'-phosphate and pyridoxamine 5'-phosphate are converted to pyridoxal 5'-phosphate by the catalytic action of pyridoxine/pyrimidine 5'-phosphate oxidases [PMID 17224143] [PMID 7138019]. In addition, a pyridoxal reductase from Arabidopsis has been purified that catalyzes the NADPH-dependent reduction of pyridoxal to pyridoxine [PMID 21533842]. Hence, it appears that plants, with the vitamin B6 salvage pathway, maintain pools of the various vitamers and possess the ability to generate and recycle non-phosphorylated and phosphorylated forms which upon demand generate the active vitamin B6 pyridoxal 5'-phosphate.
